Pathway: Lipoic acid metabolism - Streptococcus anginosus SA1
KEGG pathway sans00785
Organism: Streptococcus anginosus SA1 (Prokaryotes > Bacteria > Bacilli > Streptococcus)
Derived from the reference map by orthology, which does not show that the pathway is active here.
Class: Metabolism > Metabolism of cofactors and vitamins

## Pyruvate oxidation, pyruvate => acetyl-CoA (module M00307, complete in this genome)
1) Pyruvate + Thiamin diphosphate => 2-(alpha-Hydroxyethyl)thiamine diphosphate. Pyruvate + Thiamin diphosphate <=> 2-(alpha-Hydroxyethyl)thiamine diphosphate + CO2 (R00014, EC 1.2.4.1). Catalysed by pyruvate dehydrogenase E1 component subunit alpha: DK43_05520; pyruvate dehydrogenase E1 component subunit beta: DK43_05525.
2) 2-(alpha-Hydroxyethyl)thiamine diphosphate + Enzyme N6-(lipoyl)lysine <=> [Dihydrolipoyllysine-residue acetyltransferase] S-acetyldihydrolipoyllysine + Thiamin diphosphate (R03270, EC 1.2.4.1). Catalysed by pyruvate dehydrogenase E1 component subunit alpha: DK43_05520; pyruvate dehydrogenase E1 component subunit beta: DK43_05525.
3) [Dihydrolipoyllysine-residue acetyltransferase] S-acetyldihydrolipoyllysine => Acetyl-CoA + Enzyme N6-(dihydrolipoyl)lysine. Acetyl-CoA + Enzyme N6-(dihydrolipoyl)lysine <=> CoA + [Dihydrolipoyllysine-residue acetyltransferase] S-acetyldihydrolipoyllysine (R02569, EC 2.3.1.12). Catalysed by pyruvate dehydrogenase E2 component (dihydrolipoyllysine-residue acetyltransferase): DK43_05530.
- Alternative to steps 1-3: Pyruvate => Acetyl-CoA. Pyruvate + CoA + NAD+ <=> Acetyl-CoA + CO2 + NADH + H+ (R00209, EC 1.2.1.104). Catalysed by pyruvate dehydrogenase E1 component subunit alpha: DK43_05520; pyruvate dehydrogenase E1 component subunit beta: DK43_05525; dihydrolipoyl dehydrogenase: DK43_05535; pyruvate dehydrogenase E2 component (dihydrolipoyllysine-residue acetyltransferase): DK43_05530.
4) Enzyme N6-(dihydrolipoyl)lysine <=> Enzyme N6-(lipoyl)lysine. Enzyme N6-(dihydrolipoyl)lysine + NAD+ <=> Enzyme N6-(lipoyl)lysine + NADH + H+ (R07618, EC 1.8.1.4). Catalysed by dihydrolipoyl dehydrogenase: DK43_05535.

## Further reactions
- Dihydrolipoylprotein <=> Lipoylprotein. Dihydrolipoylprotein + NAD+ <=> Lipoylprotein + NADH + H+ (R03815, EC 1.8.1.4). Catalysed by dihydrolipoyl dehydrogenase: DK43_05535.
- (R)-Lipoate => Lipoyl-AMP. ATP + (R)-Lipoate <=> Diphosphate + Lipoyl-AMP (R07770, EC 6.3.1.20). Catalysed by lipoate---protein ligase: DK43_05540.
- Octanoic acid => [Lipoyl-carrier protein E2]-N6-octanoyl-L-lysine. ATP + Octanoic acid + Lipoyl-carrier protein E2 <=> [Lipoyl-carrier protein E2]-N6-octanoyl-L-lysine + AMP + Diphosphate (R12429, EC 6.3.1.20). Catalysed by lipoate---protein ligase: DK43_05540.
- (R)-Lipoate => Lipoylprotein. ATP + (R)-Lipoate + Glycine cleavage system H <=> Lipoylprotein + AMP + Diphosphate (R12433, EC 6.3.1.20). Catalysed by lipoate---protein ligase: DK43_05540.
- Dihydrolipoate => Dihydrolipoyl-AMP. ATP + Dihydrolipoate <=> Dihydrolipoyl-AMP + Diphosphate (R12434). Catalysed by lipoate---protein ligase: DK43_05540.
- (R)-Lipoate => Enzyme N6-(lipoyl)lysine. ATP + (R)-Lipoate + Lipoyl-carrier protein E2 <=> Enzyme N6-(lipoyl)lysine + AMP + Diphosphate (R12449, EC 6.3.1.20). Catalysed by lipoate---protein ligase: DK43_05540.

## Modules complete in this genome
- Pyruvate oxidation, pyruvate => acetyl-CoA (M00307)
